Proline biosynthesis in Kibdelosporangium phytohabitans KLBMP1111

Genome GCF_001302585.1 (Actinomycetota); 4 of 4 orthologous groups present.

- ProB, Glutamate 5-kinase (COG0263; EC 2.7.2.11): AOZ06_RS11695 (WP_054289457.1, 372 aa)
- ProA, Gamma-glutamyl phosphate reductase (COG0014; EC 1.2.1.41): AOZ06_RS09690 (WP_054289127.1, 409 aa)
- ProC, Pyrroline-5-carboxylate reductase (COG0345; EC 1.5.1.2): AOZ06_RS27740 (WP_054292085.1, 253 aa), AOZ06_RS50545 (WP_054295900.1, 269 aa)
- OCDMu, Ornithine cyclodeaminase (COG2423; EC 4.3.1.12): AOZ06_RS03290 (WP_054288046.1, 315 aa), AOZ06_RS23520 (WP_236952354.1, 310 aa), AOZ06_RS29805 (WP_054292433.1, 327 aa)
